# Oxidative phosphorylation - Fusobacterium watanabei
KEGG pathway fwt00190
Organism: Fusobacterium watanabei (Prokaryotes > Bacteria > Fusobacteriota > Fusobacterium)
Derived from the reference map by orthology, which does not show that the pathway is active here.
Only part of this genome's gene assignments is listed here.
Class: Metabolism > Energy metabolism

Genes:
- atpB (CCUG74246_05235): F0F1 ATP synthase subunit A [K02108]
- atpE (CCUG74246_05240): F-type H+-transporting ATPase subunit c [K02110]
- atpA (CCUG74246_05255): F-type H+/Na+-transporting ATPase subunit alpha [K02111; EC 7.1.2.2, 7.2.2.1]
- atpD (CCUG74246_05265): F-type H+/Na+-transporting ATPase subunit beta [K02112; EC 7.1.2.2, 7.2.2.1]
- atpH (CCUG74246_05250): F-type H+-transporting ATPase subunit delta [K02113]
- atpC (CCUG74246_05270): F-type H+-transporting ATPase subunit epsilon [K02114]
- atpG (CCUG74246_05260): F-type H+-transporting ATPase subunit gamma [K02115]
- atpB (CCUG74246_01675): V/A-type H+/Na+-transporting ATPase subunit B [K02118]
- atpD (CCUG74246_01670): V/A-type H+/Na+-transporting ATPase subunit D [K02120]
- ntpI (CCUG74246_01705): V/A-type H+/Na+-transporting ATPase subunit I [K02123]

Modules complete in this genome:
- F-type ATPase, prokaryotes and chloroplasts (M00157)
